Organism: Phytophthora palmivora. Proteins placed by automatic annotation (unreviewed entries).

Sub-pathway: 2-dehydro-3-deoxy-D-gluconate from pectin
Step 1 of 5: pectinesterase (EC 3.1.1.11). Genes: PHPALM_36227 (A0A2P4X0G4), PHPALM_18128 (A0A2P4XKI5), PHPALM_17612 (A0A2P4XLS7), PHPALM_16466 (A0A2P4XPM2), PHPALM_14504 (A0A2P4XUH8), PHPALM_14507 (A0A2P4XUM4), PHPALM_8827 (A0A2P4Y8W0), PHPALM_6034 (A0A2P4YFW3), PHPALM_5964 (A0A2P4YGC1), PHPALM_5032 (A0A2P4YID2), PHPALM_5009 (A0A2P4YIF3), PHPALM_2801 (A0A2P4YNW6), PHPALM_1507 (A0A2P4YS39)
  [(1->4)-alpha-D-galacturonosyl methyl ester](n) + n H2O = [(1->4)-alpha-D-galacturonosyl](n) + n methanol + n H(+) [RHEA:22380]

Not placed at a step:
Other members. Genes: PHPALM_29160 (A0A2P4X892), PHPALM_27690 (A0A2P4XBZ3), PHPALM_18832 (A0A2P4XIS2)

Pathway: pectin degradation (glycan metabolism) in Phytophthora palmivora.
